Ggh
Organism: Rattus norvegicus (translated from human by orthology)
Identifier: Q62867
Protein name: Gamma-glutamyl hydrolase

Regulation collected from pathway and interaction resources:
1. Myc (Myc proto-oncogene protein) activates Ggh [SPIKE; PMID 17093053]
2. Sp1 (Transcription factor Sp1) induces transcription of Ggh [SIGNOR; PMID 31739835]
3. Tp53 (Cellular tumor antigen p53) induces transcription of Ggh [HTRI, HTRIdb, DoRothEA confidence D; PMID 16980608]
4. Binding partners, no direction known: Ggh [HINT, HPRD; PMID 11953431]